GA12 biosynthesis

Organism: Digitaria exilis
Source: Plant Reactome R-DEX-1119557; GO: gibberellin 12 biosynthetic process (GO:0033470)

Inferred computationally, by protein orthology, from the curated rice pathway; names of forms and residue numbers follow that pathway's proteins.

Part of: Hormone signaling, transport, and metabolism

Steps in order:

(1) Ent-kaurene oxidase
ent-kaur-16-ene + O2 + NADPH + H+ -> H2O + NADP+ + ent-kaur-16-en-19-ol
Location: cytosol
Where:
  ent-kaur-16-ene = ent-kaurene
Followed by: step 2

(2) ent-kaur-16-en-19-ol+NADPH+H++O2->ent-kaur-16-en-19-al+NADP++H2O
ent-kaur-16-en-19-ol + NADPH + H+ + O2 -> ent-kaur-16-en-19-al + NADP+ + H2O
Location: cytosol
Followed by: step 3

(3) ent-kaur-16-en-19-al+NADPH+H++O2->ent-kaurenoate+NADP++H2O
ent-kaur-16-en-19-al + NADPH + H+ + O2 -> ent-kaurenoate + NADP+ + H2O
Location: cytosol
Enzyme or catalyst: Ent-kaurene oxidase [endoplasmic reticulum membrane], ent-kaurene oxidase activity (EC 1.14.14.86)
Where:
  ent-kaurenoate = ent-kaur-16-en-19-oic acid
  Ent-kaurene oxidase = any of Homologues of ent-kaurene oxidase
  Homologues of ent-kaurene oxidase = any of DexiUA01G0007900, Dexi4A01G0015790, DexiUA01G0007890
Followed by: step 4

(4) Ent-kaurenoic acid oxidase
ent-kaurenoate + O2 + NADPH + H+ -> ent-7-alpha-hydroxykaurenoate + H2O + NADP+
Location: cytosol
Enzyme or catalyst: Homologues of Ent-kaurenoic acid oxidase (LOC_OS06G02019.1), ent-kaurenoic acid monooxygenase activity (EC 1.14.14.107)
Where:
  ent-7-alpha-hydroxykaurenoate = ent-7alpha-hydroxykaur-16-en-19-oic acid
  Homologues of Ent-kaurenoic acid oxidase (LOC_OS06G02019.1) = any of Dexi9B01G0039150, Dexi6A01G0001430, Dexi6B01G0001240, Dexi9A01G0040040
Followed by: step 5

(5) ent-7-alpha-hydroxykaurenoate+NADPH+H++O2->GA12-aldehyde+NADP++H2O
ent-7-alpha-hydroxykaurenoate + NADPH + H+ + O2 -> GA12-aldehyde + NADP+ + H2O
Location: cytosol
Enzyme or catalyst: Homologues of Ent-kaurenoic acid oxidase (LOC_OS06G02019.1), obsolete ent-7-alpha-hydroxykaurenoate oxidase activity
Where:
  GA12-aldehyde = gibberellin A12 aldehyde
Followed by: step 6

(6) GA12-aldehyde+NADPH+O2->GA12+NADP++H2O
GA12-aldehyde + NADPH + H+ + O2 -> GA12 + NADP+ + H2O
Location: cytosol
Enzyme or catalyst: Homologues of Ent-kaurenoic acid oxidase (LOC_OS06G02019.1), obsolete gibberellin 12-aldehyde oxidase activity
Where:
  GA12 = gibberellin A12

Participating genes (7): Dexi4A01G0015790, Dexi6A01G0001430, Dexi6B01G0001240, Dexi9A01G0040040, Dexi9B01G0039150, DexiUA01G0007890, DexiUA01G0007900